PanModelwithfullOG (Yeast-Species-GEMs, pan): Glycerolipid metabolism (part 3 of 3)
Organism: Saccharomyces cerevisiae S288C
331 reactions and 47 genes.

- H2O + 1,2-diacylglycerol 3-diphosphate (1-16:1, 2-16:1) => phosphate + phosphatidate (1-16:1, 2-16:1) + H+ in the vacuolar membrane. DGPP phosphatase (1-16:1, 2-16:1), vacuolar membrane (EC 3.1.3.4, 3.1.3.81), encoded by DPP1 [YDR284C].
- H2O + phosphatidate (1-16:1, 2-16:1) => phosphate + diglyceride (1-16:1, 2-16:1) in the vacuolar membrane. PA phosphatase (1-16:1, 2-16:1), vacuolar membrane (EC 3.1.3.4, 3.1.3.81), encoded by DPP1 [YDR284C].
- H2O + 1,2-diacylglycerol 3-diphosphate (1-18:0, 2-16:1) => phosphate + phosphatidate (1-18:0, 2-16:1) + H+ in the vacuolar membrane. DGPP phosphatase (1-18:0, 2-16:1), vacuolar membrane (EC 3.1.3.4, 3.1.3.81), encoded by DPP1 [YDR284C].
- H2O + phosphatidate (1-18:0, 2-16:1) => phosphate + diglyceride (1-18:0, 2-16:1) in the vacuolar membrane. PA phosphatase (1-18:0, 2-16:1), vacuolar membrane (EC 3.1.3.4, 3.1.3.81), encoded by DPP1 [YDR284C].
- H2O + 1,2-diacylglycerol 3-diphosphate (1-18:1, 2-16:1) => phosphate + phosphatidate (1-18:1, 2-16:1) + H+ in the vacuolar membrane. DGPP phosphatase (1-18:1, 2-16:1), vacuolar membrane (EC 3.1.3.4, 3.1.3.81), encoded by DPP1 [YDR284C].
- H2O + phosphatidate (1-18:1, 2-16:1) => phosphate + diglyceride (1-18:1, 2-16:1) in the vacuolar membrane. PA phosphatase (1-18:1, 2-16:1), vacuolar membrane (EC 3.1.3.4, 3.1.3.81), encoded by DPP1 [YDR284C].
- H2O + 1,2-diacylglycerol 3-diphosphate (1-16:0, 2-18:1) => phosphate + phosphatidate (1-16:0, 2-18:1) + H+ in the vacuolar membrane. DGPP phosphatase (1-16:0, 2-18:1), vacuolar membrane (EC 3.1.3.4, 3.1.3.81), encoded by DPP1 [YDR284C].
- H2O + phosphatidate (1-16:0, 2-18:1) => phosphate + diglyceride (1-16:0, 2-18:1) in the vacuolar membrane. PA phosphatase (1-16:0, 2-18:1), vacuolar membrane (EC 3.1.3.4, 3.1.3.81), encoded by DPP1 [YDR284C].
- H2O + 1,2-diacylglycerol 3-diphosphate (1-16:1, 2-18:1) => phosphate + phosphatidate (1-16:1, 2-18:1) + H+ in the vacuolar membrane. DGPP phosphatase (1-16:1, 2-18:1), vacuolar membrane (EC 3.1.3.4, 3.1.3.81), encoded by DPP1 [YDR284C].
- H2O + phosphatidate (1-16:1, 2-18:1) => phosphate + diglyceride (1-16:1, 2-18:1) in the vacuolar membrane. PA phosphatase (1-16:1, 2-18:1), vacuolar membrane (EC 3.1.3.4, 3.1.3.81), encoded by DPP1 [YDR284C].
- H2O + 1,2-diacylglycerol 3-diphosphate (1-18:0, 2-18:1) => phosphate + phosphatidate (1-18:0, 2-18:1) + H+ in the vacuolar membrane. DGPP phosphatase (1-18:0, 2-18:1), vacuolar membrane (EC 3.1.3.4, 3.1.3.81), encoded by DPP1 [YDR284C].
- H2O + phosphatidate (1-18:0, 2-18:1) => phosphate + diglyceride (1-18:0, 2-18:1) in the vacuolar membrane. PA phosphatase (1-18:0, 2-18:1), vacuolar membrane (EC 3.1.3.4, 3.1.3.81), encoded by DPP1 [YDR284C].
- H2O + 1,2-diacylglycerol 3-diphosphate (1-18:1, 2-18:1) => phosphate + phosphatidate (1-18:1, 2-18:1) + H+ in the vacuolar membrane. DGPP phosphatase (1-18:1, 2-18:1), vacuolar membrane (EC 3.1.3.4, 3.1.3.81), encoded by DPP1 [YDR284C].
- H2O + phosphatidate (1-18:1, 2-18:1) => phosphate + diglyceride (1-18:1, 2-18:1) in the vacuolar membrane. PA phosphatase (1-18:1, 2-18:1), vacuolar membrane (EC 3.1.3.4, 3.1.3.81), encoded by DPP1 [YDR284C].
- H2O + 1-acyl-sn-glycerol 3-phosphate (16:0) => phosphate + 1-monoglyceride (16:0) in the vacuolar membrane. lysoPA phosphatase (16:0), vacuolar membrane (EC 3.1.3.4, 3.1.3.81), encoded by DPP1 [YDR284C].
- H2O + 1-acyl-sn-glycerol 3-phosphate (16:1) => phosphate + 1-monoglyceride (16:1) in the vacuolar membrane. lysoPA phosphatase (16:1), vacuolar membrane (EC 3.1.3.4, 3.1.3.81), encoded by DPP1 [YDR284C].
- H2O + 1-acyl-sn-glycerol 3-phosphate (18:0) => phosphate + 1-monoglyceride (18:0) in the vacuolar membrane. lysoPA phosphatase (18:0), vacuolar membrane (EC 3.1.3.4, 3.1.3.81), encoded by DPP1 [YDR284C].
- H2O + 1-acyl-sn-glycerol 3-phosphate (18:1) => phosphate + 1-monoglyceride (18:1) in the vacuolar membrane. lysoPA phosphatase (18:1), vacuolar membrane (EC 3.1.3.4, 3.1.3.81), encoded by DPP1 [YDR284C].
- H2O + diglyceride (1-16:0, 2-18:1) => H+ + 1-monoglyceride (16:0) + oleate in the mitochondrion. DAG lipase (1-16:0, 2-18:1), mitochondrion (EC 3.1.1.3), encoded by TGL2 [YDR058C].
- H2O + diglyceride (1-16:1, 2-18:1) => H+ + oleate + 1-monoglyceride (16:1) in the mitochondrion. DAG lipase (1-16:1, 2-18:1), mitochondrion (EC 3.1.1.3), encoded by TGL2 [YDR058C].
- H2O + diglyceride (1-18:0, 2-18:1) => H+ + oleate + 1-monoglyceride (18:0) in the mitochondrion. DAG lipase (1-18:0, 2-18:1), mitochondrion (EC 3.1.1.3), encoded by TGL2 [YDR058C].
- H2O + diglyceride (1-18:1, 2-18:1) => H+ + oleate + 1-monoglyceride (18:1) in the mitochondrion. DAG lipase (1-18:1, 2-18:1), mitochondrion (EC 3.1.1.3), encoded by TGL2 [YDR058C].
- H2O + phosphatidylcholine (1-16:0, 2-16:1) => H+ + palmitoleate + 1-acylglycerophosphocholine (16:0) in the lipid particle. PC phospholipase A2 (1-16:0, 2-16:1), lipid particle (EC 3.1.1.3), encoded by TGL4 [YKR089C] or yHAB159_Kazachstania_solicola@Seq_229 or yHMPu5000035244_Candida_incommunis@Seq_451.
- H2O + phosphatidylcholine (1-16:1, 2-16:1) => H+ + palmitoleate + 1-acylglycerophosphocholine (16:1) in the lipid particle. PC phospholipase A2 (1-16:1, 2-16:1), lipid particle (EC 3.1.1.3), encoded by TGL4 [YKR089C] or yHAB159_Kazachstania_solicola@Seq_229 or yHMPu5000035244_Candida_incommunis@Seq_451.
- H2O + phosphatidylcholine (1-18:0, 2-16:1) => H+ + palmitoleate + 1-acylglycerophosphocholine (18:0) in the lipid particle. PC phospholipase A2 (1-18:0, 2-16:1), lipid particle (EC 3.1.1.3), encoded by TGL4 [YKR089C] or yHAB159_Kazachstania_solicola@Seq_229 or yHMPu5000035244_Candida_incommunis@Seq_451.
- H2O + phosphatidylcholine (1-18:1, 2-16:1) => H+ + palmitoleate + 1-acylglycerophosphocholine (18:1) in the lipid particle. PC phospholipase A2 (1-18:1, 2-16:1), lipid particle (EC 3.1.1.3), encoded by TGL4 [YKR089C] or yHAB159_Kazachstania_solicola@Seq_229 or yHMPu5000035244_Candida_incommunis@Seq_451.
- H2O + phosphatidylcholine (1-16:0, 2-18:1) => H+ + oleate + 1-acylglycerophosphocholine (16:0) in the lipid particle. PC phospholipase A2 (1-16:0, 2-18:1), lipid particle (EC 3.1.1.3), encoded by TGL4 [YKR089C] or yHAB159_Kazachstania_solicola@Seq_229 or yHMPu5000035244_Candida_incommunis@Seq_451.
- H2O + phosphatidylcholine (1-16:1, 2-18:1) => H+ + oleate + 1-acylglycerophosphocholine (16:1) in the lipid particle. PC phospholipase A2 (1-16:1, 2-18:1), lipid particle (EC 3.1.1.3), encoded by TGL4 [YKR089C] or yHAB159_Kazachstania_solicola@Seq_229 or yHMPu5000035244_Candida_incommunis@Seq_451.
- H2O + phosphatidylcholine (1-18:0, 2-18:1) => H+ + oleate + 1-acylglycerophosphocholine (18:0) in the lipid particle. PC phospholipase A2 (1-18:0, 2-18:1), lipid particle (EC 3.1.1.3), encoded by TGL4 [YKR089C] or yHAB159_Kazachstania_solicola@Seq_229 or yHMPu5000035244_Candida_incommunis@Seq_451.
- H2O + phosphatidylcholine (1-18:1, 2-18:1) => H+ + oleate + 1-acylglycerophosphocholine (18:1) in the lipid particle. PC phospholipase A2 (1-18:1, 2-18:1), lipid particle (EC 3.1.1.3), encoded by TGL4 [YKR089C] or yHAB159_Kazachstania_solicola@Seq_229 or yHMPu5000035244_Candida_incommunis@Seq_451.
- H2O + phosphatidylethanolamine (1-16:0, 2-16:1) => H+ + palmitoleate + 1-acylglycerophosphoethanolamine (16:0) in the lipid particle. PE phospholipase A2 (1-16:0, 2-16:1), lipid particle (EC 3.1.1.3), encoded by TGL4 [YKR089C] or yHAB159_Kazachstania_solicola@Seq_229 or yHMPu5000035244_Candida_incommunis@Seq_451.
- oleoyl-CoA + 1-acylglycerophosphoethanolamine (16:0) => CoA + phosphatidylethanolamine (1-16:0, 2-18:1) in the lipid particle. lysoPE (1-16:0) oleoyl-CoA acyltransferase, lipid particle (EC 3.1.1.3), encoded by TGL3 [YMR313C].
- H2O + phosphatidylethanolamine (1-16:0, 2-18:1) => H+ + oleate + 1-acylglycerophosphoethanolamine (16:0) in the lipid particle. PE phospholipase A2 (1-16:0, 2-18:1), lipid particle (EC 3.1.1.3), encoded by TGL4 [YKR089C] or yHAB159_Kazachstania_solicola@Seq_229 or yHMPu5000035244_Candida_incommunis@Seq_451.
- H2O + phosphatidylethanolamine (1-16:1, 2-16:1) => H+ + palmitoleate + 1-acylglycerophosphoethanolamine (16:1) in the lipid particle. PE phospholipase A2 (1-16:1, 2-16:1), lipid particle (EC 3.1.1.3), encoded by TGL4 [YKR089C] or yHAB159_Kazachstania_solicola@Seq_229 or yHMPu5000035244_Candida_incommunis@Seq_451.
- oleoyl-CoA + 1-acylglycerophosphoethanolamine (16:1) => CoA + phosphatidylethanolamine (1-16:1, 2-18:1) in the lipid particle. lysoPE (1-16:1) oleoyl-CoA acyltransferase, lipid particle (EC 3.1.1.3), encoded by TGL3 [YMR313C].
- H2O + phosphatidylethanolamine (1-16:1, 2-18:1) => H+ + oleate + 1-acylglycerophosphoethanolamine (16:1) in the lipid particle. PE phospholipase A2 (1-16:1, 2-18:1), lipid particle (EC 3.1.1.3), encoded by TGL4 [YKR089C] or yHAB159_Kazachstania_solicola@Seq_229 or yHMPu5000035244_Candida_incommunis@Seq_451.
- H2O + phosphatidylethanolamine (1-18:0, 2-16:1) => H+ + palmitoleate + 1-acylglycerophosphoethanolamine (18:0) in the lipid particle. PE phospholipase A2 (1-18:0, 2-16:1), lipid particle (EC 3.1.1.3), encoded by TGL4 [YKR089C] or yHAB159_Kazachstania_solicola@Seq_229 or yHMPu5000035244_Candida_incommunis@Seq_451.
- oleoyl-CoA + 1-acylglycerophosphoethanolamine (18:0) => CoA + phosphatidylethanolamine (1-18:0, 2-18:1) in the lipid particle. lysoPE (1-18:0) oleoyl-CoA acyltransferase, lipid particle (EC 3.1.1.3), encoded by TGL3 [YMR313C].
- H2O + phosphatidylethanolamine (1-18:0, 2-18:1) => H+ + oleate + 1-acylglycerophosphoethanolamine (18:0) in the lipid particle. PE phospholipase A2 (1-18:0, 2-18:1), lipid particle (EC 3.1.1.3), encoded by TGL4 [YKR089C] or yHAB159_Kazachstania_solicola@Seq_229 or yHMPu5000035244_Candida_incommunis@Seq_451.
- H2O + phosphatidylethanolamine (1-18:1, 2-16:1) => H+ + palmitoleate + 1-acylglycerophosphoethanolamine (18:1) in the lipid particle. PE phospholipase A2 (1-18:1, 2-16:1), lipid particle (EC 3.1.1.3), encoded by TGL4 [YKR089C] or yHAB159_Kazachstania_solicola@Seq_229 or yHMPu5000035244_Candida_incommunis@Seq_451.
- oleoyl-CoA + 1-acylglycerophosphoethanolamine (18:1) => CoA + phosphatidylethanolamine (1-18:1, 2-18:1) in the lipid particle. lysoPE (1-18:1) oleoyl-CoA acyltransferase, lipid particle (EC 3.1.1.3), encoded by TGL3 [YMR313C].
- H2O + phosphatidylethanolamine (1-18:1, 2-18:1) => H+ + oleate + 1-acylglycerophosphoethanolamine (18:1) in the lipid particle. PE phospholipase A2 (1-18:1, 2-18:1), lipid particle (EC 3.1.1.3), encoded by TGL4 [YKR089C] or yHAB159_Kazachstania_solicola@Seq_229 or yHMPu5000035244_Candida_incommunis@Seq_451.
- ATP + glycerol => ADP + glycerol 3-phosphate + H+ in the cytoplasm. glycerol kinase (EC 2.7.1.30), encoded by GUT1 [YHL032C].
- glycerol 3-phosphate + H2O => glycerol + phosphate in the cytoplasm. glycerol-3-phosphatase (EC 3.1.3.21), encoded by GPP1 [YIL053W] or yHAB132_Kazachstania_martiniae@Seq_357 or yHAB153_Kazachstania_rosinii@Seq_1216 or yHAB153_Kazachstania_rosinii@Seq_1217 or yHAB153_Kazachstania_rosinii@Seq_1809 or yHAB153_Kazachstania_rosinii@Seq_2095 or yHAB153_Kazachstania_rosinii@Seq_232 or yHAB153_Kazachstania_rosinii@Seq_3257 or yHAB153_Kazachstania_rosinii@Seq_4121 or yHAB153_Kazachstania_rosinii@Seq_866.
- palmitoyl-CoA + diglyceride (1-16:0, 2-16:1) => CoA + triglyceride (1-16:0, 2-16:1, 3-16:0) in the lipid particle. diacylglycerol acyltransferase (1-16:0, 2-16:1, 3-16:0), lipid particle (EC 2.3.1.20, 2.3.1.22), encoded by DGA1 [YOR245C].
- triglyceride (1-16:0, 2-16:1, 3-16:0) + H2O => H+ + palmitate + diglyceride (1-16:0, 2-16:1) in the lipid particle. TAG lipase (1-16:0, 2-16:1, 3-16:0), lipid particle (EC 3.1.1.-, 3.1.1.3), encoded by LDH1 [YBR204C] or ATG15 [YCR068W] or TGL4 [YKR089C] or TGL3 [YMR313C] or yHAB159_Kazachstania_solicola@Seq_229 or yHMPu5000035244_Candida_incommunis@Seq_451.
- palmitoleoyl-CoA(4-) + diglyceride (1-16:0, 2-16:1) => CoA + triglyceride (1-16:0, 2-16:1, 3-16:1) in the lipid particle. diacylglycerol acyltransferase (1-16:0, 2-16:1, 3-16:1), lipid particle (EC 2.3.1.20, 2.3.1.22), encoded by DGA1 [YOR245C].
- triglyceride (1-16:0, 2-16:1, 3-16:1) + H2O => H+ + palmitoleate + diglyceride (1-16:0, 2-16:1) in the lipid particle. TAG lipase (1-16:0, 2-16:1, 3-16:1), lipid particle (EC 3.1.1.-, 3.1.1.3), encoded by LDH1 [YBR204C] or TGL4 [YKR089C] or TGL3 [YMR313C] or yHAB159_Kazachstania_solicola@Seq_229 or yHMPu5000035244_Candida_incommunis@Seq_451.
- stearoyl-CoA + diglyceride (1-16:0, 2-16:1) => CoA + triglyceride (1-16:0, 2-16:1, 3-18:0) in the lipid particle. diacylglycerol acyltransferase (1-16:0, 2-16:1, 3-18:0), lipid particle (EC 2.3.1.20, 2.3.1.22), encoded by DGA1 [YOR245C].
- triglyceride (1-16:0, 2-16:1, 3-18:0) + H2O => H+ + stearate + diglyceride (1-16:0, 2-16:1) in the lipid particle. TAG lipase (1-16:0, 2-16:1, 3-18:0), lipid particle (EC 3.1.1.-, 3.1.1.3), encoded by LDH1 [YBR204C] or TGL4 [YKR089C] or TGL3 [YMR313C] or yHAB159_Kazachstania_solicola@Seq_229 or yHMPu5000035244_Candida_incommunis@Seq_451.
- oleoyl-CoA + diglyceride (1-16:0, 2-16:1) => CoA + triglyceride (1-16:0, 2-16:1, 3-18:1) in the lipid particle. diacylglycerol acyltransferase (1-16:0, 2-16:1, 3-18:1), lipid particle (EC 2.3.1.20, 2.3.1.22), encoded by DGA1 [YOR245C].
- triglyceride (1-16:0, 2-16:1, 3-18:1) + H2O => H+ + oleate + diglyceride (1-16:0, 2-16:1) in the lipid particle. TAG lipase (1-16:0, 2-16:1, 3-18:1), lipid particle (EC 3.1.1.-, 3.1.1.3), encoded by LDH1 [YBR204C] or TGL4 [YKR089C] or TGL3 [YMR313C] or yHAB159_Kazachstania_solicola@Seq_229 or yHMPu5000035244_Candida_incommunis@Seq_451.
- diglyceride (1-16:0, 2-16:1) + H2O => H+ + palmitoleate + 1-monoglyceride (16:0) in the lipid particle. DAG lipase (1-16:0, 2-16:1), lipid particle (EC 3.1.1.3), encoded by TGL3 [YMR313C].
- H2O + 1-monoglyceride (16:0) => H+ + palmitate + glycerol in the lipid particle. MAG lipase (1-16:0), lipid particle (EC 3.1.1.23), encoded by YJU3 [YKL094W].
- palmitoyl-CoA + diglyceride (1-16:0, 2-18:1) => CoA + triglyceride (1-16:0, 2-18:1, 3-16:0) in the lipid particle. diacylglycerol acyltransferase (1-16:0, 2-18:1, 3-16:0), lipid particle (EC 2.3.1.20, 2.3.1.22), encoded by DGA1 [YOR245C].
- triglyceride (1-16:0, 2-18:1, 3-16:0) + H2O => H+ + palmitate + diglyceride (1-16:0, 2-18:1) in the lipid particle. TAG lipase (1-16:0, 2-18:1, 3-16:0), lipid particle (EC 3.1.1.-, 3.1.1.3), encoded by LDH1 [YBR204C] or TGL4 [YKR089C] or TGL3 [YMR313C] or yHAB159_Kazachstania_solicola@Seq_229 or yHMPu5000035244_Candida_incommunis@Seq_451.
- palmitoleoyl-CoA(4-) + diglyceride (1-16:0, 2-18:1) => CoA + triglyceride (1-16:0, 2-18:1, 3-16:1) in the lipid particle. diacylglycerol acyltransferase (1-16:0, 2-18:1, 3-16:1), lipid particle (EC 2.3.1.20, 2.3.1.22), encoded by DGA1 [YOR245C].
- triglyceride (1-16:0, 2-18:1, 3-16:1) + H2O => H+ + palmitoleate + diglyceride (1-16:0, 2-18:1) in the lipid particle. TAG lipase (1-16:0, 2-18:1, 3-16:1), lipid particle (EC 3.1.1.-, 3.1.1.3), encoded by LDH1 [YBR204C] or TGL4 [YKR089C] or TGL3 [YMR313C] or yHAB159_Kazachstania_solicola@Seq_229 or yHMPu5000035244_Candida_incommunis@Seq_451.
- stearoyl-CoA + diglyceride (1-16:0, 2-18:1) => CoA + triglyceride (1-16:0, 2-18:1, 3-18:0) in the lipid particle. diacylglycerol acyltransferase (1-16:0, 2-18:1, 3-18:0), lipid particle (EC 2.3.1.20, 2.3.1.22), encoded by DGA1 [YOR245C].
- triglyceride (1-16:0, 2-18:1, 3-18:0) + H2O => H+ + stearate + diglyceride (1-16:0, 2-18:1) in the lipid particle. TAG lipase (1-16:0, 2-18:1, 3-18:0), lipid particle (EC 3.1.1.-, 3.1.1.3), encoded by LDH1 [YBR204C] or TGL4 [YKR089C] or TGL3 [YMR313C] or yHAB159_Kazachstania_solicola@Seq_229 or yHMPu5000035244_Candida_incommunis@Seq_451.
- oleoyl-CoA + diglyceride (1-16:0, 2-18:1) => CoA + triglyceride (1-16:0, 2-18:1, 3-18:1) in the lipid particle. diacylglycerol acyltransferase (1-16:0, 2-18:1, 3-18:1), lipid particle (EC 2.3.1.20, 2.3.1.22), encoded by DGA1 [YOR245C].
- triglyceride (1-16:0, 2-18:1, 3-18:1) + H2O => H+ + oleate + diglyceride (1-16:0, 2-18:1) in the lipid particle. TAG lipase (1-16:0, 2-18:1, 3-18:1), lipid particle (EC 3.1.1.-, 3.1.1.3), encoded by LDH1 [YBR204C] or TGL4 [YKR089C] or TGL3 [YMR313C] or yHAB159_Kazachstania_solicola@Seq_229 or yHMPu5000035244_Candida_incommunis@Seq_451.
- diglyceride (1-16:0, 2-18:1) + H2O => H+ + oleate + 1-monoglyceride (16:0) in the lipid particle. DAG lipase (1-16:0, 2-18:1), lipid particle (EC 3.1.1.3), encoded by TGL3 [YMR313C].
- palmitoyl-CoA + diglyceride (1-16:1, 2-16:1) => CoA + triglyceride (1-16:1, 2-16:1, 3-16:0) in the lipid particle. diacylglycerol acyltransferase (1-16:1, 2-16:1, 3-16:0), lipid particle (EC 2.3.1.20, 2.3.1.22), encoded by DGA1 [YOR245C].
- triglyceride (1-16:1, 2-16:1, 3-16:0) + H2O => H+ + palmitate + diglyceride (1-16:1, 2-16:1) in the lipid particle. TAG lipase (1-16:1, 2-16:1, 3-16:0), lipid particle (EC 3.1.1.-, 3.1.1.3), encoded by LDH1 [YBR204C] or TGL4 [YKR089C] or TGL3 [YMR313C] or yHAB159_Kazachstania_solicola@Seq_229 or yHMPu5000035244_Candida_incommunis@Seq_451.
- palmitoleoyl-CoA(4-) + diglyceride (1-16:1, 2-16:1) => CoA + triglyceride (1-16:1, 2-16:1, 3-16:1) in the lipid particle. diacylglycerol acyltransferase (1-16:1, 2-16:1, 3-16:1), lipid particle (EC 2.3.1.20, 2.3.1.22), encoded by DGA1 [YOR245C].
- triglyceride (1-16:1, 2-16:1, 3-16:1) + H2O => H+ + palmitoleate + diglyceride (1-16:1, 2-16:1) in the lipid particle. TAG lipase (1-16:1, 2-16:1, 3-16:1), lipid particle (EC 3.1.1.-, 3.1.1.3), encoded by LDH1 [YBR204C] or TGL4 [YKR089C] or TGL3 [YMR313C] or yHAB159_Kazachstania_solicola@Seq_229 or yHMPu5000035244_Candida_incommunis@Seq_451.
- stearoyl-CoA + diglyceride (1-16:1, 2-16:1) => CoA + triglyceride (1-16:1, 2-16:1, 3-18:0) in the lipid particle. diacylglycerol acyltransferase (1-16:1, 2-16:1, 3-18:0), lipid particle (EC 2.3.1.20, 2.3.1.22), encoded by DGA1 [YOR245C].
- triglyceride (1-16:1, 2-16:1, 3-18:0) + H2O => H+ + stearate + diglyceride (1-16:1, 2-16:1) in the lipid particle. TAG lipase (1-16:1, 2-16:1, 3-18:0), lipid particle (EC 3.1.1.-, 3.1.1.3), encoded by LDH1 [YBR204C] or TGL4 [YKR089C] or TGL3 [YMR313C] or yHAB159_Kazachstania_solicola@Seq_229 or yHMPu5000035244_Candida_incommunis@Seq_451.
- oleoyl-CoA + diglyceride (1-16:1, 2-16:1) => CoA + triglyceride (1-16:1, 2-16:1, 3-18:1) in the lipid particle. diacylglycerol acyltransferase (1-16:1, 2-16:1, 3-18:1), lipid particle (EC 2.3.1.20, 2.3.1.22), encoded by DGA1 [YOR245C].
- triglyceride (1-16:1, 2-16:1, 3-18:1) + H2O => H+ + oleate + diglyceride (1-16:1, 2-16:1) in the lipid particle. TAG lipase (1-16:1, 2-16:1, 3-18:1), lipid particle (EC 3.1.1.-, 3.1.1.3), encoded by LDH1 [YBR204C] or TGL4 [YKR089C] or TGL3 [YMR313C] or yHAB159_Kazachstania_solicola@Seq_229 or yHMPu5000035244_Candida_incommunis@Seq_451.
- diglyceride (1-16:1, 2-16:1) + H2O => H+ + palmitoleate + 1-monoglyceride (16:1) in the lipid particle. DAG lipase (1-16:1, 2-16:1), lipid particle (EC 3.1.1.3), encoded by ATG15 [YCR068W] or TGL3 [YMR313C].
- H2O + 1-monoglyceride (16:1) => H+ + palmitoleate + glycerol in the lipid particle. MAG lipase (1-16:1), lipid particle (EC 3.1.1.23), encoded by YJU3 [YKL094W].
- palmitoyl-CoA + diglyceride (1-16:1, 2-18:1) => CoA + triglyceride (1-16:1, 2-18:1, 3-16:0) in the lipid particle. diacylglycerol acyltransferase (1-16:1, 2-18:1, 3-16:0), lipid particle (EC 2.3.1.20, 2.3.1.22), encoded by DGA1 [YOR245C].
- triglyceride (1-16:1, 2-18:1, 3-16:0) + H2O => H+ + palmitate + diglyceride (1-16:1, 2-18:1) in the lipid particle. TAG lipase (1-16:1, 2-18:1, 3-16:0), lipid particle (EC 3.1.1.-, 3.1.1.3), encoded by LDH1 [YBR204C] or TGL4 [YKR089C] or TGL3 [YMR313C] or yHAB159_Kazachstania_solicola@Seq_229 or yHMPu5000035244_Candida_incommunis@Seq_451.
- palmitoleoyl-CoA(4-) + diglyceride (1-16:1, 2-18:1) => CoA + triglyceride (1-16:1, 2-18:1, 3-16:1) in the lipid particle. diacylglycerol acyltransferase (1-16:1, 2-18:1, 3-16:1), lipid particle (EC 2.3.1.20, 2.3.1.22), encoded by DGA1 [YOR245C].
- triglyceride (1-16:1, 2-18:1, 3-16:1) + H2O => H+ + palmitoleate + diglyceride (1-16:1, 2-18:1) in the lipid particle. TAG lipase (1-16:1, 2-18:1, 3-16:1), lipid particle (EC 3.1.1.-, 3.1.1.3), encoded by LDH1 [YBR204C] or TGL4 [YKR089C] or TGL3 [YMR313C] or yHAB159_Kazachstania_solicola@Seq_229 or yHMPu5000035244_Candida_incommunis@Seq_451.
- stearoyl-CoA + diglyceride (1-16:1, 2-18:1) => CoA + triglyceride (1-16:1, 2-18:1, 3-18:0) in the lipid particle. diacylglycerol acyltransferase (1-16:1, 2-18:1, 3-18:0), lipid particle (EC 2.3.1.20, 2.3.1.22), encoded by DGA1 [YOR245C].
- triglyceride (1-16:1, 2-18:1, 3-18:0) + H2O => H+ + stearate + diglyceride (1-16:1, 2-18:1) in the lipid particle. TAG lipase (1-16:1, 2-18:1, 3-18:0), lipid particle (EC 3.1.1.-, 3.1.1.3), encoded by LDH1 [YBR204C] or TGL4 [YKR089C] or TGL3 [YMR313C] or yHAB159_Kazachstania_solicola@Seq_229 or yHMPu5000035244_Candida_incommunis@Seq_451.
- oleoyl-CoA + diglyceride (1-16:1, 2-18:1) => CoA + triglyceride (1-16:1, 2-18:1, 3-18:1) in the lipid particle. diacylglycerol acyltransferase (1-16:1, 2-18:1, 3-18:1), lipid particle (EC 2.3.1.20, 2.3.1.22), encoded by DGA1 [YOR245C].
- triglyceride (1-16:1, 2-18:1, 3-18:1) + H2O => H+ + oleate + diglyceride (1-16:1, 2-18:1) in the lipid particle. TAG lipase (1-16:1, 2-18:1, 3-18:1), lipid particle (EC 3.1.1.-, 3.1.1.3), encoded by LDH1 [YBR204C] or TGL4 [YKR089C] or TGL3 [YMR313C] or yHAB159_Kazachstania_solicola@Seq_229 or yHMPu5000035244_Candida_incommunis@Seq_451.
- diglyceride (1-16:1, 2-18:1) + H2O => H+ + oleate + 1-monoglyceride (16:1) in the lipid particle. DAG lipase (1-16:1, 2-18:1), lipid particle (EC 3.1.1.3), encoded by TGL3 [YMR313C].
- palmitoyl-CoA + diglyceride (1-18:0, 2-16:1) => CoA + triglyceride (1-18:0, 2-16:1, 3-16:0) in the lipid particle. diacylglycerol acyltransferase (1-18:0, 2-16:1, 3-16:0), lipid particle (EC 2.3.1.20, 2.3.1.22), encoded by DGA1 [YOR245C].
- triglyceride (1-18:0, 2-16:1, 3-16:0) + H2O => H+ + palmitate + diglyceride (1-18:0, 2-16:1) in the lipid particle. TAG lipase (1-18:0, 2-16:1, 3-16:0), lipid particle (EC 3.1.1.-, 3.1.1.3), encoded by LDH1 [YBR204C] or TGL4 [YKR089C] or TGL3 [YMR313C] or yHAB159_Kazachstania_solicola@Seq_229 or yHMPu5000035244_Candida_incommunis@Seq_451.
- palmitoleoyl-CoA(4-) + diglyceride (1-18:0, 2-16:1) => CoA + triglyceride (1-18:0, 2-16:1, 3-16:1) in the lipid particle. diacylglycerol acyltransferase (1-18:0, 2-16:1, 3-16:1), lipid particle (EC 2.3.1.20, 2.3.1.22), encoded by DGA1 [YOR245C].
- triglyceride (1-18:0, 2-16:1, 3-16:1) + H2O => H+ + palmitoleate + diglyceride (1-18:0, 2-16:1) in the lipid particle. TAG lipase (1-18:0, 2-16:1, 3-16:1), lipid particle (EC 3.1.1.-, 3.1.1.3), encoded by LDH1 [YBR204C] or TGL4 [YKR089C] or TGL3 [YMR313C] or yHAB159_Kazachstania_solicola@Seq_229 or yHMPu5000035244_Candida_incommunis@Seq_451.
- stearoyl-CoA + diglyceride (1-18:0, 2-16:1) => CoA + triglyceride (1-18:0, 2-16:1, 3-18:0) in the lipid particle. diacylglycerol acyltransferase (1-18:0, 2-16:1, 3-18:0), lipid particle (EC 2.3.1.20, 2.3.1.22), encoded by DGA1 [YOR245C].
- triglyceride (1-18:0, 2-16:1, 3-18:0) + H2O => H+ + stearate + diglyceride (1-18:0, 2-16:1) in the lipid particle. TAG lipase (1-18:0, 2-16:1, 3-18:0), lipid particle (EC 3.1.1.-, 3.1.1.3), encoded by LDH1 [YBR204C] or TGL4 [YKR089C] or TGL3 [YMR313C] or yHAB159_Kazachstania_solicola@Seq_229 or yHMPu5000035244_Candida_incommunis@Seq_451.
- oleoyl-CoA + diglyceride (1-18:0, 2-16:1) => CoA + triglyceride (1-18:0, 2-16:1, 3-18:1) in the lipid particle. diacylglycerol acyltransferase (1-18:0, 2-16:1, 3-18:1), lipid particle (EC 2.3.1.20, 2.3.1.22), encoded by DGA1 [YOR245C].
- triglyceride (1-18:0, 2-16:1, 3-18:1) + H2O => H+ + oleate + diglyceride (1-18:0, 2-16:1) in the lipid particle. TAG lipase (1-18:0, 2-16:1, 3-18:1), lipid particle (EC 3.1.1.-, 3.1.1.3), encoded by LDH1 [YBR204C] or TGL4 [YKR089C] or TGL3 [YMR313C] or yHAB159_Kazachstania_solicola@Seq_229 or yHMPu5000035244_Candida_incommunis@Seq_451.
- diglyceride (1-18:0, 2-16:1) + H2O => H+ + palmitoleate + 1-monoglyceride (18:0) in the lipid particle. DAG lipase (1-18:0, 2-16:1), lipid particle (EC 3.1.1.3), encoded by TGL3 [YMR313C].
- H2O + 1-monoglyceride (18:0) => H+ + stearate + glycerol in the lipid particle. MAG lipase (1-18:0), lipid particle (EC 3.1.1.23), encoded by YJU3 [YKL094W].
- palmitoyl-CoA + diglyceride (1-18:0, 2-18:1) => CoA + triglyceride (1-18:0, 2-18:1, 3-16:0) in the lipid particle. diacylglycerol acyltransferase (1-18:0, 2-18:1, 3-16:0), lipid particle (EC 2.3.1.20, 2.3.1.22), encoded by DGA1 [YOR245C].
- triglyceride (1-18:0, 2-18:1, 3-16:0) + H2O => H+ + palmitate + diglyceride (1-18:0, 2-18:1) in the lipid particle. TAG lipase (1-18:0, 2-18:1, 3-16:0), lipid particle (EC 3.1.1.-, 3.1.1.3), encoded by LDH1 [YBR204C] or TGL4 [YKR089C] or TGL3 [YMR313C] or yHAB159_Kazachstania_solicola@Seq_229 or yHMPu5000035244_Candida_incommunis@Seq_451.
- palmitoleoyl-CoA(4-) + diglyceride (1-18:0, 2-18:1) => CoA + triglyceride (1-18:0, 2-18:1, 3-16:1) in the lipid particle. diacylglycerol acyltransferase (1-18:0, 2-18:1, 3-16:1), lipid particle (EC 2.3.1.20, 2.3.1.22), encoded by DGA1 [YOR245C].
- triglyceride (1-18:0, 2-18:1, 3-16:1) + H2O => H+ + palmitoleate + diglyceride (1-18:0, 2-18:1) in the lipid particle. TAG lipase (1-18:0, 2-18:1, 3-16:1), lipid particle (EC 3.1.1.-, 3.1.1.3), encoded by LDH1 [YBR204C] or TGL4 [YKR089C] or TGL3 [YMR313C] or yHAB159_Kazachstania_solicola@Seq_229 or yHMPu5000035244_Candida_incommunis@Seq_451.
- stearoyl-CoA + diglyceride (1-18:0, 2-18:1) => CoA + triglyceride (1-18:0, 2-18:1, 3-18:0) in the lipid particle. diacylglycerol acyltransferase (1-18:0, 2-18:1, 3-18:0), lipid particle (EC 2.3.1.20, 2.3.1.22), encoded by DGA1 [YOR245C].
- triglyceride (1-18:0, 2-18:1, 3-18:0) + H2O => H+ + stearate + diglyceride (1-18:0, 2-18:1) in the lipid particle. TAG lipase (1-18:0, 2-18:1, 3-18:0), lipid particle (EC 3.1.1.-, 3.1.1.3), encoded by LDH1 [YBR204C] or TGL4 [YKR089C] or TGL3 [YMR313C] or yHAB159_Kazachstania_solicola@Seq_229 or yHMPu5000035244_Candida_incommunis@Seq_451.
- oleoyl-CoA + diglyceride (1-18:0, 2-18:1) => CoA + triglyceride (1-18:0, 2-18:1, 3-18:1) in the lipid particle. diacylglycerol acyltransferase (1-18:0, 2-18:1, 3-18:1), lipid particle (EC 2.3.1.20, 2.3.1.22), encoded by DGA1 [YOR245C].
- triglyceride (1-18:0, 2-18:1, 3-18:1) + H2O => H+ + oleate + diglyceride (1-18:0, 2-18:1) in the lipid particle. TAG lipase (1-18:0, 2-18:1, 3-18:1), lipid particle (EC 3.1.1.-, 3.1.1.3), encoded by LDH1 [YBR204C] or TGL4 [YKR089C] or TGL3 [YMR313C] or yHAB159_Kazachstania_solicola@Seq_229 or yHMPu5000035244_Candida_incommunis@Seq_451.
- diglyceride (1-18:0, 2-18:1) + H2O => H+ + oleate + 1-monoglyceride (18:0) in the lipid particle. DAG lipase (1-18:0, 2-18:1), lipid particle (EC 3.1.1.3), encoded by TGL3 [YMR313C].
- palmitoyl-CoA + diglyceride (1-18:1, 2-16:1) => CoA + triglyceride (1-18:1, 2-16:1, 3-16:0) in the lipid particle. diacylglycerol acyltransferase (1-18:1, 2-16:1, 3-16:0), lipid particle (EC 2.3.1.20, 2.3.1.22), encoded by DGA1 [YOR245C].
- triglyceride (1-18:1, 2-16:1, 3-16:0) + H2O => H+ + palmitate + diglyceride (1-18:1, 2-16:1) in the lipid particle. TAG lipase (1-18:1, 2-16:1, 3-16:0), lipid particle (EC 3.1.1.-, 3.1.1.3), encoded by LDH1 [YBR204C] or TGL4 [YKR089C] or TGL3 [YMR313C] or yHAB159_Kazachstania_solicola@Seq_229 or yHMPu5000035244_Candida_incommunis@Seq_451.
- palmitoleoyl-CoA(4-) + diglyceride (1-18:1, 2-16:1) => CoA + triglyceride (1-18:1, 2-16:1, 3-16:1) in the lipid particle. diacylglycerol acyltransferase (1-18:1, 2-16:1, 3-16:1), lipid particle (EC 2.3.1.20, 2.3.1.22), encoded by DGA1 [YOR245C].
- triglyceride (1-18:1, 2-16:1, 3-16:1) + H2O => H+ + palmitoleate + diglyceride (1-18:1, 2-16:1) in the lipid particle. TAG lipase (1-18:1, 2-16:1, 3-16:1), lipid particle (EC 3.1.1.-, 3.1.1.3), encoded by LDH1 [YBR204C] or TGL4 [YKR089C] or TGL3 [YMR313C] or yHAB159_Kazachstania_solicola@Seq_229 or yHMPu5000035244_Candida_incommunis@Seq_451.
- stearoyl-CoA + diglyceride (1-18:1, 2-16:1) => CoA + triglyceride (1-18:1, 2-16:1, 3-18:0) in the lipid particle. diacylglycerol acyltransferase (1-18:1, 2-16:1, 3-18:0), lipid particle (EC 2.3.1.20, 2.3.1.22), encoded by DGA1 [YOR245C].
- triglyceride (1-18:1, 2-16:1, 3-18:0) + H2O => H+ + stearate + diglyceride (1-18:1, 2-16:1) in the lipid particle. TAG lipase (1-18:1, 2-16:1, 3-18:0), lipid particle (EC 3.1.1.-, 3.1.1.3), encoded by LDH1 [YBR204C] or TGL4 [YKR089C] or TGL3 [YMR313C] or yHAB159_Kazachstania_solicola@Seq_229 or yHMPu5000035244_Candida_incommunis@Seq_451.
- oleoyl-CoA + diglyceride (1-18:1, 2-16:1) => CoA + triglyceride (1-18:1, 2-16:1, 3-18:1) in the lipid particle. diacylglycerol acyltransferase (1-18:1, 2-16:1, 3-18:1), lipid particle (EC 2.3.1.20, 2.3.1.22), encoded by DGA1 [YOR245C].
- triglyceride (1-18:1, 2-16:1, 3-18:1) + H2O => H+ + oleate + diglyceride (1-18:1, 2-16:1) in the lipid particle. TAG lipase (1-18:1, 2-16:1, 3-18:1), lipid particle (EC 3.1.1.-, 3.1.1.3), encoded by LDH1 [YBR204C] or TGL4 [YKR089C] or TGL3 [YMR313C] or yHAB159_Kazachstania_solicola@Seq_229 or yHMPu5000035244_Candida_incommunis@Seq_451.
- diglyceride (1-18:1, 2-16:1) + H2O => H+ + palmitoleate + 1-monoglyceride (18:1) in the lipid particle. DAG lipase (1-18:1, 2-16:1), lipid particle (EC 3.1.1.3), encoded by TGL3 [YMR313C].
- H2O + 1-monoglyceride (18:1) => H+ + oleate + glycerol in the lipid particle. MAG lipase (1-18:1), lipid particle (EC 3.1.1.23), encoded by YJU3 [YKL094W].
- palmitoyl-CoA + diglyceride (1-18:1, 2-18:1) => CoA + triglyceride (1-18:1, 2-18:1, 3-16:0) in the lipid particle. diacylglycerol acyltransferase (1-18:1, 2-18:1, 3-16:0), lipid particle (EC 2.3.1.20, 2.3.1.22), encoded by DGA1 [YOR245C].
- triglyceride (1-18:1, 2-18:1, 3-16:0) + H2O => H+ + palmitate + diglyceride (1-18:1, 2-18:1) in the lipid particle. TAG lipase (1-18:1, 2-18:1, 3-16:0), lipid particle (EC 3.1.1.-, 3.1.1.3), encoded by LDH1 [YBR204C] or TGL4 [YKR089C] or TGL3 [YMR313C] or yHAB159_Kazachstania_solicola@Seq_229 or yHMPu5000035244_Candida_incommunis@Seq_451.
- palmitoleoyl-CoA(4-) + diglyceride (1-18:1, 2-18:1) => CoA + triglyceride (1-18:1, 2-18:1, 3-16:1) in the lipid particle. diacylglycerol acyltransferase (1-18:1, 2-18:1, 3-16:1), lipid particle (EC 2.3.1.20, 2.3.1.22), encoded by DGA1 [YOR245C].
- triglyceride (1-18:1, 2-18:1, 3-16:1) + H2O => H+ + palmitoleate + diglyceride (1-18:1, 2-18:1) in the lipid particle. TAG lipase (1-18:1, 2-18:1, 3-16:1), lipid particle (EC 3.1.1.-, 3.1.1.3), encoded by LDH1 [YBR204C] or TGL4 [YKR089C] or TGL3 [YMR313C] or yHAB159_Kazachstania_solicola@Seq_229 or yHMPu5000035244_Candida_incommunis@Seq_451.
- stearoyl-CoA + diglyceride (1-18:1, 2-18:1) => CoA + triglyceride (1-18:1, 2-18:1, 3-18:0) in the lipid particle. diacylglycerol acyltransferase (1-18:1, 2-18:1, 3-18:0), lipid particle (EC 2.3.1.20, 2.3.1.22), encoded by DGA1 [YOR245C].
- triglyceride (1-18:1, 2-18:1, 3-18:0) + H2O => H+ + stearate + diglyceride (1-18:1, 2-18:1) in the lipid particle. TAG lipase (1-18:1, 2-18:1, 3-18:0), lipid particle (EC 3.1.1.-, 3.1.1.3), encoded by LDH1 [YBR204C] or TGL4 [YKR089C] or TGL3 [YMR313C] or yHAB159_Kazachstania_solicola@Seq_229 or yHMPu5000035244_Candida_incommunis@Seq_451.
- oleoyl-CoA + diglyceride (1-18:1, 2-18:1) => CoA + triglyceride (1-18:1, 2-18:1, 3-18:1) in the lipid particle. diacylglycerol acyltransferase (1-18:1, 2-18:1, 3-18:1), lipid particle (EC 2.3.1.20, 2.3.1.22), encoded by DGA1 [YOR245C].
- triglyceride (1-18:1, 2-18:1, 3-18:1) + H2O => H+ + oleate + diglyceride (1-18:1, 2-18:1) in the lipid particle. TAG lipase (1-18:1, 2-18:1, 3-18:1), lipid particle (EC 3.1.1.-, 3.1.1.3), encoded by LDH1 [YBR204C] or TGL4 [YKR089C] or TGL3 [YMR313C] or yHAB159_Kazachstania_solicola@Seq_229 or yHMPu5000035244_Candida_incommunis@Seq_451.
- diglyceride (1-18:1, 2-18:1) + H2O => H+ + oleate + 1-monoglyceride (18:1) in the lipid particle. DAG lipase (1-18:1, 2-18:1), lipid particle (EC 3.1.1.3), encoded by TGL3 [YMR313C].